Regulon: Phvul.002G312100 targets
Species: Phaseolus vulgaris
Database: PlantRegMap
Method: promoter scan with the factor's binding motif, no further support

Genes with the motif in their promoter (107):
Phvul.001G018300, Phvul.001G026700, Phvul.001G028800, Phvul.001G035500, Phvul.001G041400, Phvul.001G067900, Phvul.001G095000, Phvul.001G121100, Phvul.001G196000, Phvul.001G218500, Phvul.002G012300, Phvul.002G068800, Phvul.002G101500, Phvul.002G175200, Phvul.002G222500, Phvul.002G230600, Phvul.002G259100, Phvul.002G277300, Phvul.002G292900, Phvul.002G298200, Phvul.002G308300, Phvul.003G001300, Phvul.003G032400, Phvul.003G032600, Phvul.003G062800,
Phvul.003G087500, Phvul.003G094600, Phvul.003G120900, Phvul.003G164900, Phvul.003G178300, Phvul.003G243000, Phvul.003G243800, Phvul.003G247400, Phvul.003G254900, Phvul.004G009200, Phvul.004G010000, Phvul.004G012300, Phvul.004G076400, Phvul.004G118300, Phvul.004G157600, Phvul.004G169300, Phvul.004G173500, Phvul.004G176600, Phvul.005G003300, Phvul.005G007600, Phvul.005G008500, Phvul.005G036000, Phvul.005G070900, Phvul.005G120800, Phvul.005G172900,
Phvul.006G160800, Phvul.006G214900, Phvul.007G023300, Phvul.007G028000, Phvul.007G049300, Phvul.007G075000, Phvul.007G105600, Phvul.007G141500, Phvul.007G147400, Phvul.007G206300, Phvul.007G232100, Phvul.007G245600, Phvul.007G266900, Phvul.008G021500, Phvul.008G042400, Phvul.008G043600, Phvul.008G063800, Phvul.008G089000, Phvul.008G110000, Phvul.008G110200, Phvul.008G110500, Phvul.008G116500, Phvul.008G156200, Phvul.008G192300, Phvul.008G206800,
Phvul.008G207900, Phvul.008G229800, Phvul.008G243100, Phvul.008G274700, Phvul.009G064300, Phvul.009G082500, Phvul.009G136400, Phvul.009G166100, Phvul.009G172100, Phvul.009G213000, Phvul.009G246400, Phvul.009G262400, Phvul.010G010700, Phvul.010G046900, Phvul.010G074700, Phvul.010G077600, Phvul.010G109100, Phvul.010G110800, Phvul.010G122800, Phvul.010G134200, Phvul.010G135300, Phvul.011G020100, Phvul.011G029200, Phvul.011G053600, Phvul.011G056100,
Phvul.011G108300, Phvul.011G125300, Phvul.011G170000, Phvul.011G189700, Phvul.011G193500, Phvul.L002000, Phvul.L010200
